Disease: oocyte/zygote/embryo maturation arrest 19
Species: Mus musculus
Database: Rat Genome Database disease ontology annotations
Description: An oocyte/zygote/embryo maturation arrest that is characterized by female infertility due to oocyte maturation arrest and early embryonic arrest. Oocyte arrest at the germinal vesicle stage has been observed and that has material basis in homozygous or compound heterozygous mutation in the NLRP5 gene on chromosome 19q13.43.
Identifier: DOID:0061321
Synonyms: NLRP5-related condition; OZEMA19
Parent terms: is a autosomal recessive disease; is a oocyte/zygote/embryo maturation arrest; is a Female Infertility
Evidence codes: ISO sequence orthology

Genes annotated directly (1):
- Nlrp5 (NLR family, pyrin domain containing 5): ISO from OMIM; ISO from ClinVar PMID:25741868
